A KEGG organism pathway
Organism: Methylorubrum zatmanii (Prokaryotes > Bacteria > Alphaproteobacteria > Methylorubrum)
The steps and any description are KEGG's general ones. This genome's genes are matched to them by orthology.

Reaction sequence 1 (genes listed for only part of it)
(1) Palmitoyl-CoA => trans-Hexadec-2-enoyl-CoA. Palmitoyl-CoA + FAD <=> trans-Hexadec-2-enoyl-CoA + FADH2 (R01279, EC 1.3.8.7). Catalysed by acyl-CoA dehydrogenase: B2G69_04960.
(2) trans-Hexadec-2-enoyl-CoA <=> (S)-3-Hydroxyhexadecanoyl-CoA. (S)-3-Hydroxyhexadecanoyl-CoA <=> trans-Hexadec-2-enoyl-CoA + H2O (R04738, EC 4.2.1.17). Catalysed by 3-hydroxyacyl-CoA dehydrogenase / enoyl-CoA hydratase / 3-hydroxybutyryl-CoA epimerase: B2G69_23770.
(3) (S)-3-Hydroxyhexadecanoyl-CoA <=> 3-Oxopalmitoyl-CoA. (S)-3-Hydroxyhexadecanoyl-CoA + NAD+ <=> 3-Oxopalmitoyl-CoA + NADH + H+ (R04737, EC 1.1.1.35). Catalysed by 3-hydroxyacyl-CoA dehydrogenase / enoyl-CoA hydratase / 3-hydroxybutyryl-CoA epimerase: B2G69_23770.
(4) 3-Oxopalmitoyl-CoA <=> Tetradecanoyl-CoA + Acetyl-CoA. Reaction R03991. No gene is listed for this step.
(5) Tetradecanoyl-CoA => trans-Tetradec-2-enoyl-CoA. Tetradecanoyl-CoA + FAD <=> trans-Tetradec-2-enoyl-CoA + FADH2 (R03990, EC 1.3.8.7). Catalysed by acyl-CoA dehydrogenase: B2G69_04960.
(6) trans-Tetradec-2-enoyl-CoA <=> (S)-3-Hydroxytetradecanoyl-CoA. (S)-3-Hydroxytetradecanoyl-CoA <=> trans-Tetradec-2-enoyl-CoA + H2O (R04740, EC 4.2.1.17). Catalysed by 3-hydroxyacyl-CoA dehydrogenase / enoyl-CoA hydratase / 3-hydroxybutyryl-CoA epimerase: B2G69_23770.
(7) (S)-3-Hydroxytetradecanoyl-CoA <=> 3-Oxotetradecanoyl-CoA. (S)-3-Hydroxytetradecanoyl-CoA + NAD+ <=> 3-Oxotetradecanoyl-CoA + NADH (R04739, EC 1.1.1.35). Catalysed by 3-hydroxyacyl-CoA dehydrogenase / enoyl-CoA hydratase / 3-hydroxybutyryl-CoA epimerase: B2G69_23770.
(8) 3-Oxotetradecanoyl-CoA <=> Lauroyl-CoA + Acetyl-CoA. Reaction R03858. No gene is listed for this step.
(9) Lauroyl-CoA => 2-trans-Dodecenoyl-CoA. Lauroyl-CoA + FAD <=> 2-trans-Dodecenoyl-CoA + FADH2 (R03857, EC 1.3.8.7). Catalysed by acyl-CoA dehydrogenase: B2G69_04960.
(10) 2-trans-Dodecenoyl-CoA <=> (S)-3-Hydroxydodecanoyl-CoA. (S)-3-Hydroxydodecanoyl-CoA <=> 2-trans-Dodecenoyl-CoA + H2O (R04170, EC 4.2.1.17). Catalysed by 3-hydroxyacyl-CoA dehydrogenase / enoyl-CoA hydratase / 3-hydroxybutyryl-CoA epimerase: B2G69_23770.
(11) (S)-3-Hydroxydodecanoyl-CoA <=> 3-Oxododecanoyl-CoA. (S)-3-Hydroxydodecanoyl-CoA + NAD+ <=> 3-Oxododecanoyl-CoA + NADH + H+ (R04741, EC 1.1.1.35). Catalysed by 3-hydroxyacyl-CoA dehydrogenase / enoyl-CoA hydratase / 3-hydroxybutyryl-CoA epimerase: B2G69_23770.
(12) 3-Oxododecanoyl-CoA <=> Decanoyl-CoA + Acetyl-CoA. Reaction R04742. No gene is listed for this step.
(13) Decanoyl-CoA => trans-Dec-2-enoyl-CoA. Decanoyl-CoA + FAD <=> trans-Dec-2-enoyl-CoA + FADH2 (R04754, EC 1.3.8.7). Catalysed by acyl-CoA dehydrogenase: B2G69_04960.
(14) trans-Dec-2-enoyl-CoA <=> (S)-Hydroxydecanoyl-CoA. (S)-Hydroxydecanoyl-CoA <=> trans-Dec-2-enoyl-CoA + H2O (R04744, EC 4.2.1.17). Catalysed by 3-hydroxyacyl-CoA dehydrogenase / enoyl-CoA hydratase / 3-hydroxybutyryl-CoA epimerase: B2G69_23770.
(15) (S)-Hydroxydecanoyl-CoA <=> 3-Oxodecanoyl-CoA. Reaction R04743. No gene is listed for this step.
(16) 3-Oxodecanoyl-CoA <=> Octanoyl-CoA + Acetyl-CoA. Reaction R03778. No gene is listed for this step.
(17) Octanoyl-CoA => trans-Oct-2-enoyl-CoA. Octanoyl-CoA + FAD <=> trans-Oct-2-enoyl-CoA + FADH2 (R03777, EC 1.3.8.7). Catalysed by acyl-CoA dehydrogenase: B2G69_04960.
(18) trans-Oct-2-enoyl-CoA <=> (S)-3-Hydroxyoctanoyl-CoA. (S)-3-Hydroxyoctanoyl-CoA <=> trans-Oct-2-enoyl-CoA + H2O (R04746, EC 4.2.1.17). Catalysed by 3-hydroxyacyl-CoA dehydrogenase / enoyl-CoA hydratase / 3-hydroxybutyryl-CoA epimerase: B2G69_23770.
(19) (S)-3-Hydroxyoctanoyl-CoA <=> 3-Oxooctanoyl-CoA. (S)-3-Hydroxyoctanoyl-CoA + NAD+ <=> 3-Oxooctanoyl-CoA + NADH + H+ (R04745, EC 1.1.1.35). Catalysed by 3-hydroxyacyl-CoA dehydrogenase / enoyl-CoA hydratase / 3-hydroxybutyryl-CoA epimerase: B2G69_23770.
(20) 3-Oxooctanoyl-CoA <=> Hexanoyl-CoA + Acetyl-CoA. Reaction R04747. No gene is listed for this step.
(21) Hexanoyl-CoA => trans-Hex-2-enoyl-CoA. Hexanoyl-CoA + FAD <=> trans-Hex-2-enoyl-CoA + FADH2 (R04751, EC 1.3.8.7). Catalysed by acyl-CoA dehydrogenase: B2G69_04960.
(22) trans-Hex-2-enoyl-CoA <=> (S)-Hydroxyhexanoyl-CoA. (S)-Hydroxyhexanoyl-CoA <=> trans-Hex-2-enoyl-CoA + H2O (R04749, EC 4.2.1.17). Catalysed by 3-hydroxyacyl-CoA dehydrogenase / enoyl-CoA hydratase / 3-hydroxybutyryl-CoA epimerase: B2G69_23770.
(23) (S)-Hydroxyhexanoyl-CoA <=> 3-Oxohexanoyl-CoA. (S)-Hydroxyhexanoyl-CoA + NAD+ <=> 3-Oxohexanoyl-CoA + NADH + H+ (R04748, EC 1.1.1.35). Catalysed by 3-hydroxyacyl-CoA dehydrogenase / enoyl-CoA hydratase / 3-hydroxybutyryl-CoA epimerase: B2G69_23770.
(24) 3-Oxohexanoyl-CoA <=> Butanoyl-CoA + Acetyl-CoA. Acetyl-CoA + Butanoyl-CoA <=> CoA + 3-Oxohexanoyl-CoA (R01177, EC 2.3.1.9). Catalysed by acetyl-CoA C-acetyltransferase: B2G69_23785, B2G69_24900.
(25) Butanoyl-CoA => Crotonoyl-CoA. Butanoyl-CoA + FAD <=> FADH2 + Crotonoyl-CoA (R01175, EC 1.3.8.7). Catalysed by acyl-CoA dehydrogenase: B2G69_04960.
(26) Crotonoyl-CoA <=> (S)-3-Hydroxybutanoyl-CoA. (S)-3-Hydroxybutanoyl-CoA <=> Crotonoyl-CoA + H2O (R03026, EC 4.2.1.17). Catalysed by 3-hydroxyacyl-CoA dehydrogenase / enoyl-CoA hydratase / 3-hydroxybutyryl-CoA epimerase: B2G69_23770.
(27) (S)-3-Hydroxybutanoyl-CoA <=> Acetoacetyl-CoA. (S)-3-Hydroxybutanoyl-CoA + NAD+ <=> Acetoacetyl-CoA + NADH + H+ (R01975, EC 1.1.1.35). Catalysed by 3-hydroxyacyl-CoA dehydrogenase / enoyl-CoA hydratase / 3-hydroxybutyryl-CoA epimerase: B2G69_23770.
(28) Acetoacetyl-CoA <=> Acetyl-CoA. 2 Acetyl-CoA <=> CoA + Acetoacetyl-CoA (R00238, EC 2.3.1.9). Catalysed by acetyl-CoA C-acetyltransferase: B2G69_23785, B2G69_24900.

Further reactions
Hexadecanoic acid <=> Palmitoyl-CoA. ATP + Hexadecanoic acid + CoA <=> AMP + Palmitoyl-CoA + Diphosphate (R01280, EC 6.2.1.3). Catalysed by long-chain-fatty-acid---CoA ligase: B2G69_00170, B2G69_16235.
(S)-3-Hydroxybutanoyl-CoA <=> (R)-3-Hydroxybutanoyl-CoA (R03276, EC 5.1.2.3). Catalysed by 3-hydroxyacyl-CoA dehydrogenase / enoyl-CoA hydratase / 3-hydroxybutyryl-CoA epimerase: B2G69_23770.
Acyl-carrier protein + Long-chain fatty acid <=> Long-chain acyl-[acyl-carrier protein]. ATP + Long-chain fatty acid + Acyl-carrier protein <=> AMP + Diphosphate + Long-chain acyl-[acyl-carrier protein] (R01406, EC 6.2.1.20). Catalysed by acyl-[acyl-carrier-protein]-phospholipid O-acyltransferase / long-chain-fatty-acid--[acyl-carrier-protein] ligase: B2G69_15145.
Oxidized rubredoxin => Reduced rubredoxin. 2 Reduced rubredoxin + NAD+ + H+ <=> 2 Oxidized rubredoxin + NADH (R02000, EC 1.18.1.1, 1.18.1.3). Catalysed by 3-phenylpropionate/trans-cinnamate dioxygenase ferredoxin reductase component: B2G69_11865; rubredoxin---NAD+ reductase: B2G69_13015.

Name of this pathway: Fatty acid degradation - Methylorubrum zatmanii
KEGG pathway mza00071
Class: Metabolism > Lipid metabolism

Modules complete in this genome
beta-Oxidation, acyl-CoA synthesis (M00086)
